Organism: Dehalogenimonas alkenigignens. Proteins placed by automatic annotation (unreviewed entries).

Sub-pathway: iminoaspartate from L-aspartate (oxidase route)
Step 1 of 1: L-aspartate oxidase (EC 1.4.3.16). Genes: DEALK_09140 (A0A0W0GHN5)
  L-aspartate + O2 = iminosuccinate + H2O2 [RHEA:25876]

Sub-pathway: quinolinate from iminoaspartate
Step 1 of 1: quinolinate synthase (EC 2.5.1.72). Genes: nadA (DEALK_01750, A0A0W0GL25)
  iminosuccinate + dihydroxyacetone phosphate = quinolinate + phosphate + 2 H2O + H(+) [RHEA:25888]

Sub-pathway: nicotinate D-ribonucleotide from quinolinate
Step 1 of 1: nicotinate-nucleotide diphosphorylase (carboxylating) (EC 2.4.2.19). Genes: DEALK_04210 (A0A0W0GG88), DEALK_09150 (A0A0W0GHP2)
  nicotinate beta-D-ribonucleotide + CO2 + diphosphate = quinolinate + 5-phospho-alpha-D-ribose 1-diphosphate + 2 H(+) [RHEA:12733]

Sub-pathway: deamido-NAD(+) from nicotinate D-ribonucleotide
Step 1 of 1: nicotinate-nucleotide adenylyltransferase (EC 2.7.7.18). Genes: nadD (DEALK_05220, A0A0W0GGJ8)
  nicotinate beta-D-ribonucleotide + ATP + H(+) = deamido-NAD(+) + diphosphate [RHEA:22860]

Sub-pathway: NAD(+) from deamido-NAD(+) (L-Gln route)
Step 1 of 1: NAD(+) synthase (glutamine-hydrolyzing) (EC 6.3.5.1). Genes: nadE (DEALK_12680, A0A0W0GIM9)
  deamido-NAD(+) + L-glutamine + ATP + H2O = L-glutamate + AMP + diphosphate + NAD(+) + H(+) [RHEA:24384]

Pathway: NAD(+) biosynthesis (cofactor biosynthesis) in Dehalogenimonas alkenigignens.
